Pathway: Aminoacyl-tRNA biosynthesis - Chryseobacterium fluminis
KEGG pathway cflu00970
Organism: Chryseobacterium fluminis (Prokaryotes > Bacteria > Bacteroidota > Chryseobacterium)
Projected from a reference pathway through KEGG orthologs, so not all of it need apply to this organism.
Class: Genetic Information Processing > Translation

## Reactions
- L-Tyrosine => L-Tyrosyl-tRNA(Tyr). ATP + L-Tyrosine + tRNA(Tyr) <=> AMP + Diphosphate + L-Tyrosyl-tRNA(Tyr) (R02918, EC 6.1.1.1). Catalysed by tyrosyl-tRNA synthetase: tyrS (ODZ84_09420), tyrS (ODZ84_20245).
- L-Alanine => L-Alanyl-tRNA. ATP + L-Alanine + tRNA(Ala) <=> AMP + Diphosphate + L-Alanyl-tRNA (R03038, EC 6.1.1.7). Catalysed by alanyl-tRNA synthetase: alaS (ODZ84_20845).
- L-Arginine => L-Arginyl-tRNA(Arg). ATP + L-Arginine + tRNA(Arg) <=> AMP + Diphosphate + L-Arginyl-tRNA(Arg) (R03646, EC 6.1.1.19). Catalysed by arginyl-tRNA synthetase: argS (ODZ84_11060).
- L-Asparagine => L-Asparaginyl-tRNA(Asn). ATP + L-Asparagine + tRNA(Asn) <=> AMP + Diphosphate + L-Asparaginyl-tRNA(Asn) (R03648, EC 6.1.1.22). Catalysed by asparaginyl-tRNA synthetase: asnS (ODZ84_09340).
- L-Cysteine => L-Cysteinyl-tRNA(Cys). ATP + L-Cysteine + tRNA(Cys) <=> AMP + Diphosphate + L-Cysteinyl-tRNA(Cys) (R03650, EC 6.1.1.16). Catalysed by cysteinyl-tRNA synthetase: cysS (ODZ84_16685).
- L-Glutamine => Glutaminyl-tRNA. ATP + L-Glutamine + tRNA(Gln) <=> AMP + Diphosphate + Glutaminyl-tRNA (R03652, EC 6.1.1.18). Catalysed by glutaminyl-tRNA synthetase: ODZ84_08095.
- Glycine => Glycyl-tRNA(Gly). ATP + Glycine + tRNA(Gly) <=> AMP + Diphosphate + Glycyl-tRNA(Gly) (R03654, EC 6.1.1.14). Catalysed by glycyl-tRNA synthetase: ODZ84_15090.
- L-Histidine => L-Histidyl-tRNA(His). ATP + L-Histidine + tRNA(His) <=> AMP + Diphosphate + L-Histidyl-tRNA(His) (R03655, EC 6.1.1.21). Catalysed by histidyl-tRNA synthetase: hisS (ODZ84_03325).
- L-Isoleucine => L-Isoleucyl-tRNA(Ile). ATP + L-Isoleucine + tRNA(Ile) <=> AMP + Diphosphate + L-Isoleucyl-tRNA(Ile) (R03656, EC 6.1.1.5). Catalysed by isoleucyl-tRNA synthetase: ileS (ODZ84_12655).
- L-Leucine => L-Leucyl-tRNA. ATP + L-Leucine + tRNA(Leu) <=> AMP + Diphosphate + L-Leucyl-tRNA (R03657, EC 6.1.1.4). Catalysed by leucyl-tRNA synthetase: leuS (ODZ84_11845).
- L-Lysine => L-Lysyl-tRNA. ATP + L-Lysine + tRNA(Lys) <=> AMP + Diphosphate + L-Lysyl-tRNA (R03658, EC 6.1.1.6). Catalysed by lysyl-tRNA synthetase, class II: lysS (ODZ84_21570).
- L-Methionine => L-Methionyl-tRNA. ATP + L-Methionine + tRNA(Met) <=> AMP + Diphosphate + L-Methionyl-tRNA (R03659, EC 6.1.1.10). Catalysed by methionyl-tRNA synthetase: metG (ODZ84_21910).
- L-Methionyl-tRNA + 10-Formyltetrahydrofolate <=> Tetrahydrofolate + N-Formylmethionyl-tRNA (R03940, EC 2.1.2.9). Catalysed by methionyl-tRNA formyltransferase: fmt (ODZ84_10070).
- L-Phenylalanine => L-Phenylalanyl-tRNA(Phe). ATP + L-Phenylalanine + tRNA(Phe) <=> AMP + Diphosphate + L-Phenylalanyl-tRNA(Phe) (R03660, EC 6.1.1.20). Catalysed by phenylalanyl-tRNA synthetase alpha chain: pheS (ODZ84_19240); phenylalanyl-tRNA synthetase beta chain: pheT (ODZ84_04645).
- L-Proline => L-Prolyl-tRNA(Pro). ATP + L-Proline + tRNA(Pro) <=> AMP + Diphosphate + L-Prolyl-tRNA(Pro) (R03661, EC 6.1.1.15). Catalysed by prolyl-tRNA synthetase: proS (ODZ84_20935).
- L-Serine => L-Seryl-tRNA(Ser). ATP + L-Serine + tRNA(Ser) <=> AMP + Diphosphate + L-Seryl-tRNA(Ser) (R03662, EC 6.1.1.11). Catalysed by seryl-tRNA synthetase: serS (ODZ84_12905).
- L-Tryptophan => L-Tryptophanyl-tRNA(Trp). ATP + L-Tryptophan + tRNA(Trp) <=> AMP + Diphosphate + L-Tryptophanyl-tRNA(Trp) (R03664, EC 6.1.1.2). Catalysed by tryptophanyl-tRNA synthetase: trpS (ODZ84_12685).
- L-Valine => L-Valyl-tRNA(Val). ATP + L-Valine + tRNA(Val) <=> AMP + Diphosphate + L-Valyl-tRNA(Val) (R03665, EC 6.1.1.9). Catalysed by valyl-tRNA synthetase: ODZ84_09250.
- L-Aspartate => L-Aspartyl-tRNA(Asp). tRNA(Asp) + L-Aspartate + ATP <=> L-Aspartyl-tRNA(Asp) + Diphosphate + AMP (R05577, EC 6.1.1.12). Catalysed by aspartyl-tRNA synthetase: aspS (ODZ84_11720).
- L-Serine => L-Seryl-tRNA(Sec). ATP + L-Serine + tRNA(Sec) <=> AMP + Diphosphate + L-Seryl-tRNA(Sec) (R08218, EC 6.1.1.11). Catalysed by seryl-tRNA synthetase: serS.
